# Riboflavin metabolism - Pyricularia pennisetigena
KEGG pathway ppei00740
Organism: Pyricularia pennisetigena (Eukaryotes > Fungi > Ascomycetes > Sordariomycetes)
Derived from the reference map by orthology, which does not show that the pathway is active here.
Class: Metabolism > Metabolism of cofactors and vitamins

Riboflavin biosynthesis, fungi, GTP => riboflavin/FMN/FAD (module M00911, partly present)
1) GTP => 2,5-Diamino-6-(5-phospho-D-ribosylamino)pyrimidin-4(3H)-one. GTP + 4 H2O <=> Formate + 2,5-Diamino-6-(5-phospho-D-ribosylamino)pyrimidin-4(3H)-one + 2 Orthophosphate (R00425, EC 3.5.4.25). Catalysed by GTP cyclohydrolase II: PpBr36_10697.
2) 2,5-Diamino-6-(5-phospho-D-ribosylamino)pyrimidin-4(3H)-one => 2,5-Diamino-6-(5-phospho-D-ribitylamino)pyrimidin-4(3H)-one. 2,5-Diamino-6-(5-phospho-D-ribosylamino)pyrimidin-4(3H)-one + NADH + H+ <=> 2,5-Diamino-6-(5-phospho-D-ribitylamino)pyrimidin-4(3H)-one + NAD+ (R09375, EC 1.1.1.302). Catalysed by 2,5-diamino-6-(ribosylamino)-4(3H)-pyrimidinone 5'-phosphate reductase: PpBr36_04654. Alternatively: 2,5-Diamino-6-(5-phospho-D-ribosylamino)pyrimidin-4(3H)-one + NADPH + H+ <=> 2,5-Diamino-6-(5-phospho-D-ribitylamino)pyrimidin-4(3H)-one + NADP+ (R09376, EC 1.1.1.302). Catalysed by 2,5-diamino-6-(ribosylamino)-4(3H)-pyrimidinone 5'-phosphate reductase: PpBr36_04654.
3) 2,5-Diamino-6-(5-phospho-D-ribitylamino)pyrimidin-4(3H)-one => 5-Amino-6-(5'-phospho-D-ribitylamino)uracil. Reaction R09377. No gene is listed for this step.
4) 5-Amino-6-(5'-phospho-D-ribitylamino)uracil => 5-Amino-6-(1-D-ribitylamino)uracil. Reaction R07280. No gene is listed for this step.
5) New starting compound: D-Ribulose 5-phosphate => L-3,4-Dihydroxybutan-2-one 4-phosphate. D-Ribulose 5-phosphate <=> L-3,4-Dihydroxybutan-2-one 4-phosphate + Formate (R07281, EC 4.1.99.12). Catalysed by 3,4-dihydroxy 2-butanone 4-phosphate synthase: PpBr36_08091.
6) 5-Amino-6-(1-D-ribitylamino)uracil + L-3,4-Dihydroxybutan-2-one 4-phosphate => 6,7-Dimethyl-8-(D-ribityl)lumazine. 5-Amino-6-(1-D-ribitylamino)uracil + L-3,4-Dihydroxybutan-2-one 4-phosphate <=> 6,7-Dimethyl-8-(D-ribityl)lumazine + 2 H2O + Orthophosphate (R04457, EC 2.5.1.78). Catalysed by 6,7-dimethyl-8-ribityllumazine synthase: PpBr36_05406.
7) 6,7-Dimethyl-8-(D-ribityl)lumazine => Riboflavin. 2 6,7-Dimethyl-8-(D-ribityl)lumazine <=> Riboflavin + 5-Amino-6-(1-D-ribitylamino)uracil (R00066, EC 2.5.1.9). Catalysed by riboflavin synthase: PpBr36_00289.
8) Riboflavin => FMN. Reaction R00549. No gene is listed for this step.
9) FMN => FAD. ATP + FMN <=> Diphosphate + FAD (R00161, EC 2.7.7.2). Catalysed by FAD synthetase: PpBr36_01480.

Further reactions
FMN => Riboflavin. FMN + H2O <=> Riboflavin + Orthophosphate (R00548, EC 3.1.3.2). Catalysed by acid phosphatase: PpBr36_05885, PpBr36_06847, PpBr36_07525, PpBr36_08612, PpBr36_10877; low molecular weight phosphotyrosine protein phosphatase: PpBr36_03314.
Dimethylallyl diphosphate => Dimethylallyl phosphate. Dimethylallyl diphosphate + H2O <=> Dimethylallyl phosphate + Orthophosphate (R12896, EC 3.6.1.-). Catalysed by ADP-ribose diphosphatase: PpBr36_09915.
